Riboflavin biosynthesis in Maribacter ulvicola

Class: Cofactor biosynthesis. Proteins placed by automatic annotation (unreviewed entries).

Sub-pathway: 2-hydroxy-3-oxobutyl phosphate from D-ribulose 5-phosphate
Step 1 of 1: 3,4-dihydroxy-2-butanone-4-phosphate synthase (EC 4.1.99.12). Genes: ribB (SAMN05421797_10930, A0A1N6ZL10)
  D-ribulose 5-phosphate = (2S)-2-hydroxy-3-oxobutyl phosphate + formate + H(+) [RHEA:18457]

Sub-pathway: 5-amino-6-(D-ribitylamino)uracil from GTP
Step 2 of 4: diaminohydroxyphosphoribosylaminopyrimidine deaminase (EC 3.5.4.26); 5-amino-6-(5-phosphoribosylamino)uracil reductase (EC 1.1.1.193). Genes: SAMN05421797_102134 (A0A1N6TYU5)
  2,5-diamino-6-hydroxy-4-(5-phosphoribosylamino)-pyrimidine + H2O + H(+) = 5-amino-6-(5-phospho-D-ribosylamino)uracil + NH4(+) [RHEA:21868]
  5-amino-6-(5-phospho-D-ribitylamino)uracil + NADP(+) = 5-amino-6-(5-phospho-D-ribosylamino)uracil + NADPH + H(+) [RHEA:17845]

Sub-pathway: riboflavin from 2-hydroxy-3-oxobutyl phosphate and 5-amino-6-(D-ribitylamino)uracil
Step 1 of 2: 6,7-dimethyl-8-ribityllumazine synthase (EC 2.5.1.78). Genes: ribH (SAMN05421797_103223, A0A1N6VRQ0)
  (2S)-2-hydroxy-3-oxobutyl phosphate + 5-amino-6-(D-ribitylamino)uracil = 6,7-dimethyl-8-(1-D-ribityl)lumazine + phosphate + 2 H2O + H(+) [RHEA:26152]
